Pathway: Arginine and proline metabolism - Segatella copri
KEGG pathway pcoi00330
Organism: Segatella copri (Prokaryotes > Bacteria > Bacteroidota > Segatella)
The steps and any description are KEGG's general ones. This genome's genes are matched to them by orthology.
Only part of this genome's gene assignments is listed here.
Class: Metabolism > Amino acid metabolism

Reactions:
  L-Arginine => Agmatine. L-Arginine <=> Agmatine + CO2 (R00566, EC 4.1.1.19). Catalysed by arginine decarboxylase: speA (LK433_01625).
  L-Glutamate => L-Glutamyl 5-phosphate. ATP + L-Glutamate <=> ADP + L-Glutamyl 5-phosphate (R00239, EC 2.7.2.11). Catalysed by glutamate 5-kinase: proB (LK433_00805).
  N1-[(S)-3-amino-3-carboxypropyl]agmatine => N1-(3-Aminopropyl)agmatine. N1-[(S)-3-amino-3-carboxypropyl]agmatine <=> N1-(3-Aminopropyl)agmatine + CO2 (R13284, EC 4.1.1.127). Catalysed by carboxyaminopropylagmatine decarboxylase: nspC (LK433_07860).
  L-erythro-4-Hydroxyglutamate => (4R)-4-Hydroxy-2-oxoglutarate. L-erythro-4-Hydroxyglutamate + 2-Oxoglutarate <=> (4R)-4-Hydroxy-2-oxoglutarate + L-Glutamate (R05052, EC 2.6.1.1). Catalysed by aspartate aminotransferase: LK433_11355.
  Peptide => L-Proline. Peptide + H2O <=> L-Proline + Peptide (R00135, EC 3.4.11.5). Catalysed by proline iminopeptidase: LK433_05640.

Modules complete in this genome:
  Proline biosynthesis, glutamate => proline (M00015)
